1-deoxy-D-xylulose 5-phosphate biosynthesis in Tepidimonas aquatica

Class: Metabolic intermediate biosynthesis. Proteins placed by automatic annotation (unreviewed entries).

Sub-pathway: 1-deoxy-D-xylulose 5-phosphate from D-glyceraldehyde 3-phosphate and pyruvate
Step 1 of 1: 1-deoxy-D-xylulose-5-phosphate synthase (EC 2.2.1.7). Genes: dxs (Taqua_00396, A0A554WU41)
  D-glyceraldehyde 3-phosphate + pyruvate + H(+) = 1-deoxy-D-xylulose 5-phosphate + CO2 [RHEA:12605]
